Gut microbiome atlas model msp_0597: Histidine metabolism
Organism: unclassified Clostridiales 5 (metagenomic species pangenome msp_0597)
7 reactions.
The model file names no subsystems; reactions are grouped by the subsystem or pathway that their identifiers have in BiGG, VMH, KEGG or MetaCyc, so a group may be only a fragment of its pathway.

1. L-Histidine:beta-alanine ligase (AMP-forming), EC 6.3.2.11
   ATP + beta-Alanine + L-Histidine → PPi + AMP + Carnosine  (cytosol)

2. 4-imidazolone-5-propanoate amidohydrolase, EC 3.5.2.7
   H2O + 4-Imidazolone-5-propanoate → N-Formimino-L-glutamate  (cytosol)

3. 5-Formiminotetrahydrofolate:L-glutamate N-formiminotransferase, EC 2.1.2.5
   L-Glutamate + 5-Formiminotetrahydrofolate ⇌ Tetrahydrofolate + N-Formimino-L-glutamate  (cytosol)

4. L-Histidinol-phosphate phosphohydrolase, EC 3.1.3.15
   H2O + L-histidinol-phosphate → Phosphate + H+ + L-Histidinol  (cytosol)

5. 5-Amino-2-oxopentanoate:2-oxoglutarate aminotransferase, EC 2.6.1.9
   2-Oxoglutarate + L-histidinol-phosphate ⇌ L-Glutamate + imidazole acetol-phosphate  (cytosol)

6. N(pai)-Methyl-L-histidine:beta-alanine ligase (AMP-forming), EC 3.4.13.20, 6.3.2.11
   ATP + beta-Alanine + 1-Methylhistidine → PPi + AMP + Anserine  (cytosol)

7. Imidazole-glycerol-3-phosphate synthase, EC 2.4.2.-, 4.1.3.-, 4.3.2.10
   L-Glutamine + phosphoribulosylformimino-AICAR-phosphate → L-Glutamate + H+ + D-erythro-imidazol-glycerol-phosphate + AICAR  (cytosol)